Organism: Daucus carota
Source: MapMan bin assignment (PLAZA 5.0)

Ferric-citrate complex transporter (4):
DCAR_022401, DCAR_022402, DCAR_003211, DCAR_002071

Ferric cation chelator protein (1):
DCAR_023991

Chelator nicotianamine transporter (3):
DCAR_022821, DCAR_013896, DCAR_006344

MapMan bin: Nutrient uptake > metal homeostasis > iron > long-distance iron transport
Identifier: 25.4.2.5
Parent bin: Nutrient uptake > metal homeostasis > iron
Child terms with annotated genes: Nutrient uptake > metal homeostasis > iron > long-distance iron transport > ferric-citrate complex transporter (FRD) (4); Nutrient uptake > metal homeostasis > iron > long-distance iron transport > ferric cation chelator protein (FPN) (1); Nutrient uptake > metal homeostasis > iron > long-distance iron transport > metal chelator nicotianamine transporter (TCR) (3)
